UMP biosynthesis via de novo pathway in Thioalkalivibrio paradoxus ARh 1

Class: Pyrimidine metabolism. Proteins placed by automatic annotation (unreviewed entries).

Sub-pathway: (S)-dihydroorotate from bicarbonate
Step 1 of 3: carbamoyl-phosphate synthase (glutamine-hydrolyzing) (EC 6.3.5.5); glutaminase (EC 3.5.1.2). Genes: carA (THITH_13045, W0DKP4)
  hydrogencarbonate + L-glutamine + 2 ATP + H2O = carbamoyl phosphate + L-glutamate + 2 ADP + phosphate + 2 H(+) [RHEA:18633]
  L-glutamine + H2O = L-glutamate + NH4(+) [RHEA:15889]
Step 1 of 3: carbamoyl-phosphate synthase (glutamine-hydrolyzing) (EC 6.3.5.5); carbamoyl-phosphate synthase (ammonia) (EC 6.3.4.16). Genes: carB (THITH_13040, W0DQ79)
  hydrogencarbonate + L-glutamine + 2 ATP + H2O = carbamoyl phosphate + L-glutamate + 2 ADP + phosphate + 2 H(+) [RHEA:18633]
  hydrogencarbonate + NH4(+) + 2 ATP = carbamoyl phosphate + 2 ADP + phosphate + 2 H(+) [RHEA:18029]
Step 2 of 3: aspartate carbamoyltransferase (EC 2.1.3.2). Genes: pyrB (THITH_16020, W0DLR5)
  carbamoyl phosphate + L-aspartate = N-carbamoyl-L-aspartate + phosphate + H(+) [RHEA:20013]
Step 3 of 3: dihydroorotase (EC 3.5.2.3). Genes: pyrC (THITH_10970, W0DN81)
  (S)-dihydroorotate + H2O = N-carbamoyl-L-aspartate + H(+) [RHEA:24296]

Sub-pathway: orotate from (S)-dihydroorotate (quinone route)
Step 1 of 1: dihydroorotate dehydrogenase (quinone) (EC 1.3.5.2). Genes: pyrD (THITH_09155, W0DIE7)
  (S)-dihydroorotate + a quinone = orotate + a quinol [RHEA:30187]

Sub-pathway: UMP from orotate
Step 1 of 2: orotate phosphoribosyltransferase (EC 2.4.2.10). Genes: pyrE (THITH_17285, W0DSD2)
  orotidine 5'-phosphate + diphosphate = orotate + 5-phospho-alpha-D-ribose 1-diphosphate [RHEA:10380]
Step 2 of 2: orotidine-5'-phosphate decarboxylase (EC 4.1.1.23). Genes: pyrF (THITH_07985, W0DMK9)
  orotidine 5'-phosphate + H(+) = UMP + CO2 [RHEA:11596]

Not placed at a step:
Other members. Genes: THITH_17235 (W0DMS6)
